N-acetylneuraminate degradation in Nocardia mangyaensis

Class: Amino-sugar metabolism. Proteins placed by automatic annotation (unreviewed entries).

Sub-pathway: D-fructose 6-phosphate from N-acetylneuraminate
Step 5 of 5: glucosamine-6-phosphate deaminase (EC 3.5.99.6). Genes: nagB (BOX37_08460, A0A1J0VPM9)
  alpha-D-glucosamine 6-phosphate + H2O = beta-D-fructose 6-phosphate + NH4(+) [RHEA:12172]
